Receptor: CD44
Organism: Canis lupus familiaris
Protein name: CD44 antigen (Fragment)

Ligands in cell-cell communication lists:
1. BGN (Biglycan): listed by ConnectomeDB2025; inferred from the human pair; PMID 30712922
2. C1QA: listed by ConnectomeDB2025; inferred from the human pair; PMID 32894219
3. C1QB: listed by ConnectomeDB2025; inferred from the human pair; PMID 32894219
4. C1QC: listed by ConnectomeDB2025; inferred from the human pair; PMID 32894219
5. CD6: listed by ConnectomeDB2025; inferred from the human pair; PMID 37820034
6. COL14A1: listed by ConnectomeDB2025; inferred from the human pair; PMID 8986622
7. COL1A1 (Collagen alpha-1(I) chain): listed by ConnectomeDB2025; inferred from the human pair; PMID 1730778
8. COL1A2 (Collagen alpha-2(I) chain): listed by ConnectomeDB2025; inferred from the human pair; PMID 1730778
9. DMP1: listed by ConnectomeDB2025; inferred from the human pair; PMID 11825898
10. FGF1 (Fibroblast growth factor 1 (Fragment)): listed by ConnectomeDB2025; inferred from the human pair; PMID 29812912
11. FGF2: listed by ConnectomeDB2025; inferred from the human pair; PMID 7532176
12. FN1 (Fibronectin (Fragment)): listed by ConnectomeDB2025; inferred from the human pair; PMID 1730778
13. GPNMB: listed by ConnectomeDB2025; inferred from the human pair; PMID 29519253
14. HBEGF: listed by ConnectomeDB2025; inferred from the human pair; PMID 7532176
15. HGF (Hepatocyte growth factor): listed by ConnectomeDB2025; inferred from the human pair; PMID 10037743, 26181364
16. LAMA5: listed by ConnectomeDB2025; inferred from the human pair; PMID 15256450
17. LGALS9: listed by ConnectomeDB2025; inferred from the human pair; PMID 25065622
18. MADCAM1: listed by ConnectomeDB2025; inferred from the human pair; PMID 2474557
19. MMP7: listed by ConnectomeDB2025; inferred from the human pair; PMID 11825873
20. MMP9 (Matrix metalloproteinase-9): listed by ConnectomeDB2025; inferred from the human pair; PMID 10652271
21. PRG4: listed by ConnectomeDB2025; inferred from the human pair; PMID 25708025
22. SELE (E-selectin): listed by ConnectomeDB2025; inferred from the human pair; PMID 26124272
23. SIGLEC15: listed by ConnectomeDB2025; inferred from the human pair; PMID 34328657
24. SPP1: listed by ConnectomeDB2025; inferred from the human pair; PMID 10657301, 11825898, 12377945, 39095854
25. VCAN: listed by ConnectomeDB2025; inferred from the human pair; PMID 10950950
26. VEGFA (Vascular endothelial growth factor A): listed by ConnectomeDB2025; inferred from the human pair; PMID 26181364, 27834687
27. VIM (Vimentin): listed by ConnectomeDB2025; inferred from the human pair; PMID 22216242